EMBL GEMs Salimicrobium halophilum DSM 4771: Reactions with no subsystem
Organism: Salimicrobium halophilum DSM 4771
23 reactions and 16 genes.

1. Alcohol dehydrogenase (propanol) (ALCD3), EC 1.1.1.202
   NAD+ + 1-Propanol <-> H+ + NADH + Propanal  (cytosol)
   Genes: WP_093192996.1

2. Alcohol dehydrogenase (butanol) NADP depnedent (ALCD4y), EC 1.1.1, 1.1.1.-, 1.1.1.1
   NADP+ + Butanol -> Butanal + H+ + NADPH  (cytosol)
   Genes: WP_093192074.1

3. 3 hydroxyacyl CoA dehydratase  3 hydroxydodecanoyl CoA (ECOAH5_2)
   (S)-3-Hydroxydodecanoyl-CoA <-> H2O + Trans Dodec 2 enoyl CoA  (cytosol)
   Genes: WP_093192394.1 or WP_093194367.1

4. NAD(P)H-flavin oxidoreductase (FLDO), EC 1.5.1.39
   Reduced FMN + NADP+ -> FMN + H+ + NADPH  (cytosol)
   Genes: WP_093192604.1

5. Glutathione peroxidase (GTHPe_1)
   Oxidized glutathione + 2 H2O <-> 2 Reduced glutathione + Hydrogen peroxide  (extracellular space)
   Genes: WP_093193876.1

6. 3 hydroxyacyl CoA dehydrogenase  acetoacetyl CoA (HACD1_2)
   Acetoacetyl-CoA + H+ + NADH <-> NAD+ + S 3 Hydroxybutyryl CoA  (cytosol)
   Genes: WP_093194262.1 or WP_093194750.1

7. 3 hydroxyacyl CoA dehydratase  3 hydroxybutanoyl CoA (ECOAH1_2)
   S 3 Hydroxybutyryl CoA <-> Crotonoyl-CoA + H2O  (cytosol)
   Genes: WP_093192394.1 or WP_093194367.1

8. 2-hydroxyhepta-2,4-diene-1,7-dioate isomerase (HHDDI_1)
   2-Hydroxyhepta-2-4-dienedioate <-> 2-Oxohept-3-ene-1,7-dioate  (cytosol)

9. IMP cyclohydrolase (ICH), EC 3.5.4.10
   5-Formamido-1-(5-phospho-D-ribosyl)imidazole-4-carboxamide -> H2O + IMP  (cytosol)
   Genes: WP_093193927.1

10. Acetohydroxy acid isomeroreductase (KARA1i), EC 1.1.1.86
   (S)-2-Acetolactate + H+ + NADPH -> (R)-2,3-Dihydroxy-3-methylbutanoate + NADP+  (cytosol)
   Genes: WP_093192836.1

11. 3-ketoacyl-CoA thiolase (KAT2), EC 2.3.1.9
   3-Oxohexanoyl-CoA + CoA -> Acetyl-CoA + Butanoyl-CoA  (cytosol)
   Genes: WP_093194872.1

12. Hydroxymethylglutaryl CoA synthase (ir) (HMGCOASi), EC 2.3.3.10
   Acetoacetyl-CoA + Acetyl-CoA + H2O -> CoA + H+ + Hydroxymethylglutaryl CoA  (cytosol)

13. 3-ketoacyl-CoA thiolase (KAT3), EC 2.3.1.9
   3-Oxooctanoyl-CoA + CoA -> Acetyl-CoA + Hexanoyl-CoA (n-C6:0CoA)  (cytosol)
   Genes: WP_093194872.1

14. 3-ketoacyl-CoA thiolase (KAT4), EC 2.3.1.9
   3-Oxodecanoyl-CoA + CoA -> Acetyl-CoA + Octanoyl-CoA (n-C8:0CoA)  (cytosol)
   Genes: WP_093194872.1

15. 3-ketoacyl-CoA thiolase (KAT5), EC 2.3.1.9
   3-Oxododecanoyl-CoA + CoA -> Acetyl-CoA + Decanoyl-CoA (n-C10:0CoA)  (cytosol)
   Genes: WP_093194872.1

16. 3-ketoacyl-CoA thiolase (KAT6), EC 2.3.1.9
   3-Oxotetradecanoyl-CoA + CoA -> Acetyl-CoA + Dodecanoyl-CoA (n-C12:0CoA)  (cytosol)
   Genes: WP_093194872.1

17. 3-ketoacyl-CoA thiolase (KAT7), EC 2.3.1.9
   3-Oxohexadecanoyl-CoA + CoA -> Acetyl-CoA + Tetradecanoyl-CoA (n-C14:0CoA)  (cytosol)
   Genes: WP_093194872.1

18. Phosphoglycerate kinase (PGK_1)
   3-Phospho-D-glyceroyl phosphate + ADP <-> 3-Phospho-D-glycerate + ATP  (cytosol)
   Genes: WP_093194235.1

19. Phosphoglycerate mutase (PGM_1), EC 5.4.2.12
   3-Phospho-D-glycerate <-> D-Glycerate 2-phosphate  (cytosol)
   Genes: WP_093194237.1 or WP_093194892.1

20. SCYSSL (SCYSSL_1)
   2 Reduced glutathione + S-Sulfo-L-cysteine <-> L-Cysteine + Oxidized glutathione + H+ + Sulfite  (cytosol)

21. O succinylhomoserine lyase  L cysteine (SHSL1_1)
   L-Cysteine + O-Succinyl-L-homoserine -> H+ + Succinate + L Cystathionine  (cytosol)
   Genes: WP_093193776.1

22. Cystathionine g lyase (CYSTGL_1)
   H2O + L Cystathionine -> 2-Oxobutanoate + L-Cysteine + Ammonium  (cytosol)
   Genes: WP_093194544.1

23. Biomass reaction (Growth)
   0.000215957 10-Formyltetrahydrofolate + 0.497466 L-Alanine + 0.000215957 S-Adenosyl-L-methionine + 0.286451 L-Arginine + 0.233442 L-Asparagine + 0.233442 L-Aspartate + 52.4155 ATP + 0.00504062 Calcium + 0.00504062 Chloride + 0.000557809 CoA + 9.68419e-05 Co2+ + 0.129292 CTP + 0.000686609 Cu2+ + 0.0886878 L-Cysteine + 0.0253397 DATP + 0.0261638 DCTP + 0.0261638 DGTP + 0.0253397 DTTP + 0.000215957 FAD + 0.00650293 Fe2+ + 0.00756142 Fe3+ + 0.254849 L-Glutamine + 0.254849 L-Glutamate + 0.59329 Glycine + 0.208303 GTP + 47.0666 H2O + 0.0917461 L-Histidine + 0.281354 L-Isoleucine + 0.189029 Potassium + 0.436303 L-Leucine + 0.332324 L-Lysine + 0.148832 L-Methionine + 0.00840103 Magnesium + 0.000215957 5,10-Methylenetetrahydrofolate + 0.000669178 Mn2+ + 9.68419e-05 Menaquinol 8 + 0.00177318 NAD+ + 0.000432883 NADP+ + 0.179414 L-Phenylalanine + 0.214074 L-Proline + 0.000215957 Pyridoxal 5'-phosphate + 0.000215957 Riboflavin + 0.208977 L-Serine + 0.004201 Sulfate + 0.000215957 5,6,7,8-Tetrahydrofolate + 0.000215957 Thiamine diphosphate + 0.245675 L-Threonine + 0.0550478 L-Tryptophan + 0.133541 L-Tyrosine + 0.0968419 Undecaprenyl-diphospho-N-acetylmuramoyl-(N-acetylglucosamine)-L-ala-D-glu-meso-2,6-diaminopimeloyl-D-ala-D-ala + 0.139553 UTP + 0.409798 L-Valine + 0.000330231 Zinc -> 52.2462 ADP + 52.2462 H+ + 52.242 Phosphate + 0.749462 Diphosphate  (cytosol)

Genes: WP_093192996.1, WP_093192074.1, WP_093194544.1, WP_093192394.1, WP_093194367.1, WP_093192604.1, WP_093193876.1, WP_093194262.1, WP_093194750.1, WP_093193927.1, WP_093192836.1, WP_093194872.1, WP_093194235.1, WP_093194237.1, WP_093194892.1, WP_093193776.1